Aminoacyl-tRNA synthetases in Leminorella richardii NCTC12151

Genome GCF_900478135.1 (Gammaproteobacteria); 21 of 26 orthologous groups present.

- AlaS, Alanyl-tRNA synthetase (COG0013; EC 6.1.1.7): DQM29_RS05490 (WP_111739670.1, 875 aa)
- AsnS, Aspartyl/asparaginyl-tRNA synthetase (COG0017; EC 6.1.1.22): DQM29_RS06990 (WP_111740018.1, 466 aa)
- ArgS, Arginyl-tRNA synthetase (COG0018; EC 6.1.1.19): DQM29_RS09960 (WP_111740552.1, 580 aa)
- AspS, Aspartyl-tRNA synthetase (COG0173; EC 6.1.1.12): DQM29_RS09760 (WP_111740515.1, 589 aa)
- CysS, Cysteinyl-tRNA synthetase (COG0215; EC 6.1.1.16): DQM29_RS11120 (WP_111740754.1, 462 aa)
- GatA, Asp-tRNAAsn/Glu-tRNAGln amidotransferase A subunit or related amidase (COG0154; EC 6.3.5.7): DQM29_RS02905 (WP_111739225.1, 568 aa)
- GlyS, Glycyl-tRNA synthetase beta subunit (COG0751; EC 6.1.1.14): DQM29_RS00135 (WP_111738744.1, 691 aa)
- GlyQ, Glycyl-tRNA synthetase alpha subunit (COG0752; EC 6.1.1.14): DQM29_RS00130 (WP_111738743.1, 308 aa)
- HisS, Histidyl-tRNA synthetase (COG0124; EC 6.1.1.21): DQM29_RS04290 (WP_111739470.1, 424 aa)
- IleS, Isoleucyl-tRNA synthetase (COG0060; EC 6.1.1.5): DQM29_RS12920 (WP_111741071.1, 938 aa)
- LeuS, Leucyl-tRNA synthetase (COG0495; EC 6.1.1.4): DQM29_RS10895 (WP_111740717.1, 860 aa)
- LysU, Lysyl-tRNA synthetase (class II) (COG1190; EC 6.1.1.6): DQM29_RS02850 (WP_111739215.1, 508 aa)
- MetG, Methionyl-tRNA synthetase (COG0143; EC 6.1.1.10): DQM29_RS06465 (WP_111739929.1, 680 aa)
- PheS, Phenylalanyl-tRNA synthetase alpha subunit (COG0016; EC 6.1.1.20): DQM29_RS08220 (WP_111740233.1, 327 aa)
- PheT, Phenylalanyl-tRNA synthetase beta subunit (COG0072; EC 6.1.1.20): DQM29_RS08225 (WP_111740234.1, 795 aa)
- ProS, Prolyl-tRNA synthetase (COG0442; EC 6.1.1.15): DQM29_RS13270 (WP_111741129.1, 573 aa)
- SerS, Seryl-tRNA synthetase (COG0172; EC 6.1.1.11): DQM29_RS06785 (WP_111739981.1, 430 aa)
- TrpS, Tryptophanyl-tRNA synthetase (COG0180; EC 6.1.1.2): DQM29_RS01350 (WP_111738966.1, 334 aa)
- TyrS, Tyrosyl-tRNA synthetase (COG0162; EC 6.1.1.1): DQM29_RS09250 (WP_111740419.1, 423 aa)
- ThrS, Threonyl-tRNA synthetase (COG0441; EC 6.1.1.3): DQM29_RS08195 (WP_111740231.1, 642 aa)
- ValS, Valyl-tRNA synthetase (COG0525; EC 6.1.1.9): DQM29_RS03990 (WP_111739419.1, 951 aa)
Not found in this genome: GatB (COG0064), GatC (COG0721), GRS1 (COG0423), LysS (COG1384), SepRS (COG2024)
